Protein export - Nitrosomonas eutropha
KEGG pathway net03060
Organism: Nitrosomonas eutropha (Prokaryotes > Bacteria > Betaproteobacteria > Nitrosomonas)
Derived from the reference map by orthology, which does not show that the pathway is active here.
Class: Genetic Information Processing > Folding, sorting and degradation

The protein export is the active transport of proteins from the cytoplasm to the exterior of the cell, or to the periplasmic compartment in Gram-negative bacteria. The sec dependent pathway is the general protein export system that transports newly synthesized proteins into or across the cell membrane. The translocation channel is formed from a conserved trimeric membrane protein complex, called the Sec61/SecY complex. The twin-arginine translocation (Tat) pathway is another protein transport system that transports folded proteins in bacteria, archaea, and chloroplasts. Many Tat systems comprise three functionally different membrane proteins, TatA, TatB, and TatC, but TatA and TatE seem to have overlapping functions, with TatA having by far the more important role.

## Genes
* ffs (Neut_R0015): signal recognition particle 4.5S RNA [K01983]
* Neut_1109: protein translocase subunit secA [K03070; EC 7.4.2.8]
* Neut_0658: protein translocase subunit secB [K03071]
* Neut_1433: protein-export membrane protein SecD [K03072]
* Neut_1801: protein translocase subunit secE/sec61 gamma [K03073]
* Neut_1434: protein translocase subunit secF [K03074]
* Neut_0921: protein translocase subunit secG [K03075]
* Neut_0578: protein translocase subunit secY/sec61 alpha [K03076]
* Neut_1780: signal peptidase I, Serine peptidase, MEROPS family S26A [K03100; EC 3.4.21.89]
* Neut_1438: signal peptidase II, Aspartic peptidase, MEROPS family A08 [K03101; EC 3.4.23.36]
* Neut_1710: signal recognition particle subunit FFH/SRP54 (srp54) [K03106; EC 3.6.5.4]
* Neut_1529: signal recognition particle-docking protein FtsY [K03110]
* Neut_1913: twin-arginine translocation protein, TatA/E family subunit [K03116]
* Neut_1914: Sec-independent protein translocase TatB [K03117]
* Neut_1915: Sec-independent protein translocase TatC [K03118]
* Neut_1432: protein translocase subunit yajC [K03210]
* Neut_2154: protein translocase subunit yidC [K03217]
